# Valine, leucine and isoleucine degradation - Molothrus aeneus (bronzed cowbird)
KEGG pathway maen00280
Organism: Molothrus aeneus (bronzed cowbird) (Eukaryotes > Animals > Birds > Passeriformes)
Derived from the reference map by orthology, which does not show that the pathway is active here.
Only part of this genome's gene assignments is listed here.
Class: Metabolism > Amino acid metabolism

## Propanoyl-CoA metabolism, propanoyl-CoA => succinyl-CoA (module M00741, partly present)
1. Propanoyl-CoA => (S)-Methylmalonyl-CoA. ATP + Propanoyl-CoA + HCO3- <=> ADP + Orthophosphate + (S)-Methylmalonyl-CoA (R01859, EC 6.4.1.3). Catalysed by propionyl-CoA carboxylase alpha subunit: PCCA (136553534); propionyl-CoA carboxylase beta subunit: PCCB (136560761).
2. (S)-Methylmalonyl-CoA <=> (R)-Methylmalonyl-CoA. Reaction R02765.
3. (R)-Methylmalonyl-CoA <=> Succinyl-CoA (R00833, EC 5.4.99.2). Catalysed by methylmalonyl-CoA mutase: MMUT (136555067).

## Further reactions
- 4-Methyl-2-oxopentanoate + Thiamin diphosphate => 3-Methyl-1-hydroxybutyl-ThPP. 4-Methyl-2-oxopentanoate + Thiamin diphosphate <=> 3-Methyl-1-hydroxybutyl-ThPP + CO2 (R07601, EC 1.2.4.4). Catalysed by 2-oxoisovalerate dehydrogenase E1 component subunit alpha: BCKDHA (136570202).
- 3-Methyl-1-hydroxybutyl-ThPP + Enzyme N6-(lipoyl)lysine <=> [Dihydrolipoyllysine-residue (2-methylpropanoyl)transferase] S-(3-methylbutanoyl)dihydrolipoyllysine + Thiamin diphosphate (R07602, EC 1.2.4.4). Catalysed by 2-oxoisovalerate dehydrogenase E1 component subunit alpha: BCKDHA.
- [Dihydrolipoyllysine-residue (2-methylpropanoyl)transferase] S-(3-methylbutanoyl)dihydrolipoyllysine => 3-Methylbutanoyl-CoA + Enzyme N6-(dihydrolipoyl)lysine. 3-Methylbutanoyl-CoA + Enzyme N6-(dihydrolipoyl)lysine <=> CoA + [Dihydrolipoyllysine-residue (2-methylpropanoyl)transferase] S-(3-methylbutanoyl)dihydrolipoyllysine (R04097, EC 2.3.1.168). Catalysed by 2-oxoisovalerate dehydrogenase E2 component (dihydrolipoyl transacylase): DBT (136559950).
- Enzyme N6-(dihydrolipoyl)lysine => Enzyme N6-(lipoyl)lysine. Enzyme N6-(dihydrolipoyl)lysine + NAD+ <=> Enzyme N6-(lipoyl)lysine + NADH + H+ (R07618, EC 1.8.1.4). Catalysed by dihydrolipoyl dehydrogenase: DLD (136557188).
- 3-Methylbutanoyl-CoA => 3-Methylcrotonyl-CoA. 3-Methylbutanoyl-CoA + FAD <=> 3-Methylcrotonyl-CoA + FADH2 (R04095, EC 1.3.8.7). Catalysed by acyl-CoA dehydrogenase: ACADM (136560234).
- (S)-3-Hydroxy-3-methylglutaryl-CoA => Acetoacetate. (S)-3-Hydroxy-3-methylglutaryl-CoA <=> Acetyl-CoA + Acetoacetate (R01360, EC 4.1.3.4). Catalysed by hydroxymethylglutaryl-CoA lyase: HMGCLL1 (136554931), HMGCL (136565970).
- 3-Methyl-2-oxobutanoic acid + Thiamin diphosphate => 2-Methyl-1-hydroxypropyl-ThPP. 3-Methyl-2-oxobutanoic acid + Thiamin diphosphate <=> 2-Methyl-1-hydroxypropyl-ThPP + CO2 (R07599, EC 1.2.4.4). Catalysed by 2-oxoisovalerate dehydrogenase E1 component subunit alpha: BCKDHA.
- 2-Methyl-1-hydroxypropyl-ThPP + Enzyme N6-(lipoyl)lysine <=> [Dihydrolipoyllysine-residue (2-methylpropanoyl)transferase] S-(2-methylpropanoyl)dihydrolipoyllysine + Thiamin diphosphate (R07600, EC 1.2.4.4). Catalysed by 2-oxoisovalerate dehydrogenase E1 component subunit alpha: BCKDHA.
- (S)-3-Methyl-2-oxopentanoic acid + Thiamin diphosphate => 2-Methyl-1-hydroxybutyl-ThPP. (S)-3-Methyl-2-oxopentanoic acid + Thiamin diphosphate <=> 2-Methyl-1-hydroxybutyl-ThPP + CO2 (R07603, EC 1.2.4.4). Catalysed by 2-oxoisovalerate dehydrogenase E1 component subunit alpha: BCKDHA.
- Enzyme N6-(lipoyl)lysine + 2-Methyl-1-hydroxybutyl-ThPP => [Dihydrolipoyllysine-residue (2-methylpropanoyl)transferase] S-(2-methylbutanoyl)dihydrolipoyllysine + Thiamin diphosphate. 2-Methyl-1-hydroxybutyl-ThPP + Enzyme N6-(lipoyl)lysine <=> [Dihydrolipoyllysine-residue (2-methylpropanoyl)transferase] S-(2-methylbutanoyl)dihydrolipoyllysine + Thiamin diphosphate (R07604, EC 1.2.4.4). Catalysed by 2-oxoisovalerate dehydrogenase E1 component subunit alpha: BCKDHA.
- [Dihydrolipoyllysine-residue (2-methylpropanoyl)transferase] S-(2-methylbutanoyl)dihydrolipoyllysine => (S)-2-Methylbutanoyl-CoA + Enzyme N6-(dihydrolipoyl)lysine. (S)-2-Methylbutanoyl-CoA + Enzyme N6-(dihydrolipoyl)lysine <=> CoA + [Dihydrolipoyllysine-residue (2-methylpropanoyl)transferase] S-(2-methylbutanoyl)dihydrolipoyllysine (R03174, EC 2.3.1.168). Catalysed by 2-oxoisovalerate dehydrogenase E2 component (dihydrolipoyl transacylase): DBT.
- (S)-2-Methylbutanoyl-CoA => 2-Methylbut-2-enoyl-CoA. (S)-2-Methylbutanoyl-CoA + Acceptor <=> 2-Methylbut-2-enoyl-CoA + Reduced acceptor (R03172, EC 1.3.8.1, 1.3.8.5, 1.3.8.7). Catalysed by butyryl-CoA dehydrogenase: ACADS (136564502); acyl-CoA dehydrogenase: ACADM; short-chain 2-methylacyl-CoA dehydrogenase: ACADSB (136559456).
- 2-Methylbut-2-enoyl-CoA => (2S,3S)-3-Hydroxy-2-methylbutanoyl-CoA. (2S,3S)-3-Hydroxy-2-methylbutanoyl-CoA <=> 2-Methylbut-2-enoyl-CoA + H2O (R04204, EC 4.2.1.17). Catalysed by enoyl-CoA hydratase: ECHS1 (136559491); enoyl-CoA hydratase / 3-hydroxyacyl-CoA dehydrogenase / 3,2-trans-enoyl-CoA isomerase: EHHADH (136560708); enoyl-CoA hydratase / long-chain 3-hydroxyacyl-CoA dehydrogenase: HADHA (136555106).
- (2S,3S)-3-Hydroxy-2-methylbutanoyl-CoA <=> 2-Methylacetoacetyl-CoA. (2S,3S)-3-Hydroxy-2-methylbutanoyl-CoA + NAD+ <=> 2-Methylacetoacetyl-CoA + NADH + H+ (R04203, EC 1.1.1.178, 1.1.1.35). Catalysed by 3-hydroxyacyl-CoA dehydrogenase: HADH (136555457); enoyl-CoA hydratase / 3-hydroxyacyl-CoA dehydrogenase / 3,2-trans-enoyl-CoA isomerase: EHHADH; 3-hydroxyacyl-CoA dehydrogenase / 3-hydroxy-2-methylbutyryl-CoA dehydrogenase: HSD17B10 (136570077).
- 2-Methylacetoacetyl-CoA => Propanoyl-CoA + Acetyl-CoA. Propanoyl-CoA + Acetyl-CoA <=> CoA + 2-Methylacetoacetyl-CoA (R00927, EC 2.3.1.16). Catalysed by acetyl-CoA acyltransferase 2: ACAA2 (136568806); acetyl-CoA acyltransferase: HADHB (136555105); acetyl-CoA acyltransferase 1: ACAA1 (136557126).
- Acetyl-CoA <=> Acetoacetyl-CoA. 2 Acetyl-CoA <=> CoA + Acetoacetyl-CoA (R00238, EC 2.3.1.16). Catalysed by acetyl-CoA acyltransferase 2: ACAA2; acetyl-CoA acyltransferase: HADHB; acetyl-CoA acyltransferase 1: ACAA1.
- [Dihydrolipoyllysine-residue (2-methylpropanoyl)transferase] S-(2-methylpropanoyl)dihydrolipoyllysine => 2-Methylpropanoyl-CoA + Enzyme N6-(dihydrolipoyl)lysine. 2-Methylpropanoyl-CoA + Enzyme N6-(dihydrolipoyl)lysine <=> CoA + [Dihydrolipoyllysine-residue (2-methylpropanoyl)transferase] S-(2-methylpropanoyl)dihydrolipoyllysine (R02662, EC 2.3.1.168). Catalysed by 2-oxoisovalerate dehydrogenase E2 component (dihydrolipoyl transacylase): DBT.
- 2-Methylpropanoyl-CoA => 2-Methylprop-2-enoyl-CoA. 2-Methylpropanoyl-CoA + Acceptor <=> 2-Methylprop-2-enoyl-CoA + Reduced acceptor (R02661, EC 1.3.8.1, 1.3.8.5, 1.3.8.7). Catalysed by butyryl-CoA dehydrogenase: ACADS; acyl-CoA dehydrogenase: ACADM; short-chain 2-methylacyl-CoA dehydrogenase: ACADSB.
- 2-Methylprop-2-enoyl-CoA => (S)-3-Hydroxyisobutyryl-CoA. 2-Methylprop-2-enoyl-CoA + H2O <=> (S)-3-Hydroxyisobutyryl-CoA (R04224, EC 4.2.1.17). Catalysed by enoyl-CoA hydratase: ECHS1; enoyl-CoA hydratase / 3-hydroxyacyl-CoA dehydrogenase / 3,2-trans-enoyl-CoA isomerase: EHHADH; enoyl-CoA hydratase / long-chain 3-hydroxyacyl-CoA dehydrogenase: HADHA.
- (S)-3-Hydroxyisobutyryl-CoA => (S)-3-Hydroxyisobutyrate. (S)-3-Hydroxyisobutyryl-CoA + H2O <=> CoA + (S)-3-Hydroxyisobutyrate (R05064, EC 3.1.2.4). Catalysed by 3-hydroxyisobutyryl-CoA hydrolase: HIBCH (136558795).
- (S)-3-Hydroxyisobutyrate <=> (S)-Methylmalonate semialdehyde. (S)-3-Hydroxyisobutyrate + NAD+ <=> (S)-Methylmalonate semialdehyde + NADH + H+ (R05066, EC 1.1.1.31). Catalysed by 3-hydroxyisobutyrate dehydrogenase: HIBADH (136568808).
- (S)-Methylmalonate semialdehyde => Methylmalonate. (S)-Methylmalonate semialdehyde + NAD+ + H2O <=> Methylmalonate + NADH + H+ (R03869, EC 1.2.1.3). Catalysed by aldehyde dehydrogenase family 9 member A1: ALDH9A1 (136559833); aldehyde dehydrogenase family 7 member A1: ALDH7A1 (136568654).
- (S)-Methylmalonate semialdehyde => Methylmalonate. Methylmalonate + Hydrogen peroxide <=> (S)-Methylmalonate semialdehyde + Oxygen + H2O (R03871, EC 1.2.3.1). Catalysed by aldehyde oxidase: AOX1 (136558715).
- 3-Methylcrotonyl-CoA <=> 3-Hydroxyisovaleryl-CoA. 3-Hydroxyisovaleryl-CoA <=> 3-Methylcrotonyl-CoA + H2O (R04137, EC 4.2.1.17). Catalysed by enoyl-CoA hydratase: ECHS1; enoyl-CoA hydratase / 3-hydroxyacyl-CoA dehydrogenase / 3,2-trans-enoyl-CoA isomerase: EHHADH; enoyl-CoA hydratase / long-chain 3-hydroxyacyl-CoA dehydrogenase: HADHA.
- Acetoacetate <=> Acetoacetyl-CoA. Succinyl-CoA + Acetoacetate <=> Succinate + Acetoacetyl-CoA (R00410, EC 2.8.3.5). Catalysed by 3-oxoacid CoA-transferase: OXCT1 (136571030).
- Acetoacetate => Acetoacetyl-CoA. ATP + Acetoacetate + CoA <=> AMP + Diphosphate + Acetoacetyl-CoA (R01357, EC 6.2.1.16). Catalysed by acetoacetyl-CoA synthetase: AACS (136564303).
- (R)-3-Amino-2-methylpropanoate <=> 2-Methyl-3-oxopropanoate. (R)-3-Amino-2-methylpropanoate + Pyruvate <=> 2-Methyl-3-oxopropanoate + L-Alanine (R02050, EC 2.6.1.40). Catalysed by alanine-glyoxylate transaminase / (R)-3-amino-2-methylpropionate-pyruvate transaminase: AGXT2 (136568824).
- 2-Methyl-3-oxopropanoate => Propanoyl-CoA. 2-Methyl-3-oxopropanoate + CoA + NAD+ <=> Propanoyl-CoA + CO2 + NADH + H+ (R00922, EC 1.2.1.27). Catalysed by malonate-semialdehyde dehydrogenase (acetylating) / methylmalonate-semialdehyde dehydrogenase: ALDH6A1 (136557622).
